Clusters of the STRING functional association network
Organism: Puccinia coronata

Elongator holoenzyme complex: PCANC_28336 (Uncharacterized protein); PCANC_11900 (DPBB_1 domain-containing protein); PCANC_24857 (DPBB_1 domain-containing protein); PCANC_12720 (DPBB_1 domain-containing protein); PCANC_19053 (DPBB_1 domain-containing protein); PCANC_21265 (Uncharacterized protein); PCANC_20635 (DPBB_1 domain-containing protein); PCANC_14767 (DPBB_1 domain-containing protein); PCANC_11907 (DPBB_1 domain-containing protein); PCANC_13893 (DPBB_1 domain-containing protein); PCANC_13684 (Uncharacterized protein); PCANC_04241 (DPBB_1 domain-containing protein); PCANC_25874 (Uncharacterized protein); PCANC_22072 (DPBB_1 domain-containing protein); PCANC_18070 (Uncharacterized protein); PCANC_11534 (DPBB_1 domain-containing protein); PCANC_16782 (Elongator complex protein 3); PCANC_10239 (Uncharacterized protein); PCANC_08193 (Uncharacterized protein); PCANC_03477 (DPBB_1 domain-containing protein)
Elongator holoenzyme complex: PCANC_28336 (Uncharacterized protein); PCANC_24857 (DPBB_1 domain-containing protein); PCANC_12720 (DPBB_1 domain-containing protein); PCANC_19053 (DPBB_1 domain-containing protein); PCANC_21265 (Uncharacterized protein); PCANC_11907 (DPBB_1 domain-containing protein); PCANC_13893 (DPBB_1 domain-containing protein); PCANC_13684 (Uncharacterized protein); PCANC_25874 (Uncharacterized protein); PCANC_18070 (Uncharacterized protein); PCANC_11534 (DPBB_1 domain-containing protein); PCANC_16782 (Elongator complex protein 3); PCANC_10239 (Uncharacterized protein); PCANC_08193 (Uncharacterized protein); PCANC_03477 (DPBB_1 domain-containing protein)
Elongator holoenzyme complex: PCANC_28336 (Uncharacterized protein); PCANC_19053 (DPBB_1 domain-containing protein); PCANC_21265 (Uncharacterized protein); PCANC_13893 (DPBB_1 domain-containing protein); PCANC_13684 (Uncharacterized protein); PCANC_25874 (Uncharacterized protein); PCANC_18070 (Uncharacterized protein); PCANC_11534 (DPBB_1 domain-containing protein); PCANC_16782 (Elongator complex protein 3); PCANC_08193 (Uncharacterized protein)
tRNA wobble base 5-methoxycarbonylmethyl-2-thiouridinylation, and PAXNEB protein: PCANC_13893 (DPBB_1 domain-containing protein); PCANC_13684 (Uncharacterized protein); PCANC_25874 (Uncharacterized protein); PCANC_18070 (Uncharacterized protein); PCANC_16782 (Elongator complex protein 3)
Mixed, incl. Ino80 complex, and Intermediate filament: PCANC_28899 (SNF2_N domain-containing protein); PCANC_27445 (Uncharacterized protein); PCANC_27820 (DUF3535 domain-containing protein); PCANC_25538 (RuvB-like helicase); PCANC_19748 (Uncharacterized protein); PCANC_21582 (Uncharacterized protein); PCANC_26411 (Uncharacterized protein); PCANC_21373 (Uncharacterized protein); PCANC_07803 (Uncharacterized protein); PCANC_20649 (Uncharacterized protein); PCANC_25668 (Uncharacterized protein); PCANC_16885 (RuvB-like helicase); PCANC_23013 (Uncharacterized protein); PCANC_23014 (Dimer_Tnp_hAT domain-containing protein); PCANC_06640 (Uncharacterized protein); PCANC_08846 (Uncharacterized protein); PCANC_06319 (TPR_REGION domain-containing protein); PCANC_07341 (Uncharacterized protein); PCANC_02887 (HTH CENPB-type domain-containing protein); PCANC_03368 (Uncharacterized protein); PCANC_03367 (Uncharacterized protein); PCANC_04868 (Uncharacterized protein); PCANC_19445 (YL1_C domain-containing protein); PCANC_24294 (Uncharacterized protein); PCANC_20117 (Uncharacterized protein); PCANC_20382 (Uncharacterized protein); PCANC_24089 (Uncharacterized protein); PCANC_16346 (Uncharacterized protein); PCANC_11484 (Uncharacterized protein); PCANC_11486 (Uncharacterized protein); PCANC_14400 (Uncharacterized protein); PCANC_24908 (Uncharacterized protein); PCANC_24813 (Uncharacterized protein); PCANC_03528 (RuvB-like helicase); PCANC_05881 (RuvB-like helicase); PCANC_08426 (HMG box domain-containing protein); PCANC_08231 (Uncharacterized protein); PCANC_10759 (Uncharacterized protein); PCANC_10751 (Actin-related protein 8); PCANC_09191 (Uncharacterized protein); PCANC_03244 (HTH CENPB-type domain-containing protein); PCANC_02370 (Dimer_Tnp_hAT domain-containing protein); PCANC_02253 (Uncharacterized protein); PCANC_01674 (Uncharacterized protein); PCANC_01694 (Uncharacterized protein); PCANC_03092 (Uncharacterized protein); PCANC_01144 (Uncharacterized protein); PCANC_00046 (TPR_REGION domain-containing protein)
Mixed, incl. Ino80 complex, and Intermediate filament: PCANC_28899 (SNF2_N domain-containing protein); PCANC_27445 (Uncharacterized protein); PCANC_27820 (DUF3535 domain-containing protein); PCANC_25538 (RuvB-like helicase); PCANC_19748 (Uncharacterized protein); PCANC_21582 (Uncharacterized protein); PCANC_21373 (Uncharacterized protein); PCANC_20649 (Uncharacterized protein); PCANC_25668 (Uncharacterized protein); PCANC_16885 (RuvB-like helicase); PCANC_23013 (Uncharacterized protein); PCANC_23014 (Dimer_Tnp_hAT domain-containing protein); PCANC_06640 (Uncharacterized protein); PCANC_08846 (Uncharacterized protein); PCANC_06319 (TPR_REGION domain-containing protein); PCANC_07341 (Uncharacterized protein); PCANC_02887 (HTH CENPB-type domain-containing protein); PCANC_03368 (Uncharacterized protein); PCANC_04868 (Uncharacterized protein); PCANC_19445 (YL1_C domain-containing protein); PCANC_24294 (Uncharacterized protein); PCANC_24089 (Uncharacterized protein); PCANC_16346 (Uncharacterized protein); PCANC_11484 (Uncharacterized protein); PCANC_11486 (Uncharacterized protein); PCANC_14400 (Uncharacterized protein); PCANC_24908 (Uncharacterized protein); PCANC_24813 (Uncharacterized protein); PCANC_03528 (RuvB-like helicase); PCANC_05881 (RuvB-like helicase); PCANC_08426 (HMG box domain-containing protein); PCANC_08231 (Uncharacterized protein); PCANC_10759 (Uncharacterized protein); PCANC_10751 (Actin-related protein 8); PCANC_09191 (Uncharacterized protein); PCANC_03244 (HTH CENPB-type domain-containing protein); PCANC_02370 (Dimer_Tnp_hAT domain-containing protein); PCANC_01674 (Uncharacterized protein); PCANC_01694 (Uncharacterized protein); PCANC_03092 (Uncharacterized protein); PCANC_01144 (Uncharacterized protein); PCANC_00046 (TPR_REGION domain-containing protein)
Mixed, incl. Ino80 complex, and Intermediate filament: PCANC_28899 (SNF2_N domain-containing protein); PCANC_27445 (Uncharacterized protein); PCANC_25538 (RuvB-like helicase); PCANC_19748 (Uncharacterized protein); PCANC_21582 (Uncharacterized protein); PCANC_21373 (Uncharacterized protein); PCANC_25668 (Uncharacterized protein); PCANC_16885 (RuvB-like helicase); PCANC_23013 (Uncharacterized protein); PCANC_23014 (Dimer_Tnp_hAT domain-containing protein); PCANC_06640 (Uncharacterized protein); PCANC_08846 (Uncharacterized protein); PCANC_06319 (TPR_REGION domain-containing protein); PCANC_07341 (Uncharacterized protein); PCANC_02887 (HTH CENPB-type domain-containing protein); PCANC_03368 (Uncharacterized protein); PCANC_04868 (Uncharacterized protein); PCANC_19445 (YL1_C domain-containing protein); PCANC_24294 (Uncharacterized protein); PCANC_24089 (Uncharacterized protein); PCANC_16346 (Uncharacterized protein); PCANC_11484 (Uncharacterized protein); PCANC_11486 (Uncharacterized protein); PCANC_14400 (Uncharacterized protein); PCANC_24908 (Uncharacterized protein); PCANC_24813 (Uncharacterized protein); PCANC_03528 (RuvB-like helicase); PCANC_05881 (RuvB-like helicase); PCANC_08426 (HMG box domain-containing protein); PCANC_08231 (Uncharacterized protein); PCANC_10751 (Actin-related protein 8); PCANC_03244 (HTH CENPB-type domain-containing protein); PCANC_02370 (Dimer_Tnp_hAT domain-containing protein); PCANC_01674 (Uncharacterized protein); PCANC_03092 (Uncharacterized protein); PCANC_01144 (Uncharacterized protein); PCANC_00046 (TPR_REGION domain-containing protein)
Mixed, incl. Ino80 complex, and Intermediate filament: PCANC_28899 (SNF2_N domain-containing protein); PCANC_27445 (Uncharacterized protein); PCANC_25538 (RuvB-like helicase); PCANC_19748 (Uncharacterized protein); PCANC_21582 (Uncharacterized protein); PCANC_21373 (Uncharacterized protein); PCANC_25668 (Uncharacterized protein); PCANC_16885 (RuvB-like helicase); PCANC_23013 (Uncharacterized protein); PCANC_23014 (Dimer_Tnp_hAT domain-containing protein); PCANC_06640 (Uncharacterized protein); PCANC_06319 (TPR_REGION domain-containing protein); PCANC_07341 (Uncharacterized protein); PCANC_02887 (HTH CENPB-type domain-containing protein); PCANC_19445 (YL1_C domain-containing protein); PCANC_24294 (Uncharacterized protein); PCANC_16346 (Uncharacterized protein); PCANC_11484 (Uncharacterized protein); PCANC_11486 (Uncharacterized protein); PCANC_14400 (Uncharacterized protein); PCANC_24908 (Uncharacterized protein); PCANC_03528 (RuvB-like helicase); PCANC_05881 (RuvB-like helicase); PCANC_08426 (HMG box domain-containing protein); PCANC_08231 (Uncharacterized protein); PCANC_10751 (Actin-related protein 8); PCANC_03244 (HTH CENPB-type domain-containing protein); PCANC_02370 (Dimer_Tnp_hAT domain-containing protein); PCANC_01674 (Uncharacterized protein); PCANC_03092 (Uncharacterized protein); PCANC_01144 (Uncharacterized protein); PCANC_00046 (TPR_REGION domain-containing protein)
Ino80 complex, and Potential Monad-binding region of RPAP3: PCANC_28899 (SNF2_N domain-containing protein); PCANC_27445 (Uncharacterized protein); PCANC_25538 (RuvB-like helicase); PCANC_19748 (Uncharacterized protein); PCANC_21582 (Uncharacterized protein); PCANC_21373 (Uncharacterized protein); PCANC_16885 (RuvB-like helicase); PCANC_23013 (Uncharacterized protein); PCANC_23014 (Dimer_Tnp_hAT domain-containing protein); PCANC_06319 (TPR_REGION domain-containing protein); PCANC_07341 (Uncharacterized protein); PCANC_02887 (HTH CENPB-type domain-containing protein); PCANC_19445 (YL1_C domain-containing protein); PCANC_11484 (Uncharacterized protein); PCANC_11486 (Uncharacterized protein); PCANC_14400 (Uncharacterized protein); PCANC_24908 (Uncharacterized protein); PCANC_03528 (RuvB-like helicase); PCANC_05881 (RuvB-like helicase); PCANC_08426 (HMG box domain-containing protein); PCANC_08231 (Uncharacterized protein); PCANC_10751 (Actin-related protein 8); PCANC_03244 (HTH CENPB-type domain-containing protein); PCANC_02370 (Dimer_Tnp_hAT domain-containing protein); PCANC_03092 (Uncharacterized protein); PCANC_01144 (Uncharacterized protein); PCANC_00046 (TPR_REGION domain-containing protein)
Ino80 complex, and Potential Monad-binding region of RPAP3: PCANC_25538 (RuvB-like helicase); PCANC_21582 (Uncharacterized protein); PCANC_21373 (Uncharacterized protein); PCANC_16885 (RuvB-like helicase); PCANC_23013 (Uncharacterized protein); PCANC_23014 (Dimer_Tnp_hAT domain-containing protein); PCANC_06319 (TPR_REGION domain-containing protein); PCANC_07341 (Uncharacterized protein); PCANC_02887 (HTH CENPB-type domain-containing protein); PCANC_19445 (YL1_C domain-containing protein); PCANC_14400 (Uncharacterized protein); PCANC_24908 (Uncharacterized protein); PCANC_03528 (RuvB-like helicase); PCANC_05881 (RuvB-like helicase); PCANC_08426 (HMG box domain-containing protein); PCANC_08231 (Uncharacterized protein); PCANC_10751 (Actin-related protein 8); PCANC_03244 (HTH CENPB-type domain-containing protein); PCANC_02370 (Dimer_Tnp_hAT domain-containing protein); PCANC_03092 (Uncharacterized protein); PCANC_01144 (Uncharacterized protein); PCANC_00046 (TPR_REGION domain-containing protein)
Organellar ribosome: PCANC_06814 (Uncharacterized protein); PCANC_19545 (Nucleoside diphosphate kinase); PCANC_20862 (Ribosomal_L2_C domain-containing protein); PCANC_22317 (Uncharacterized protein); PCANC_18791 (Ribosomal_L16 domain-containing protein); PCANC_21720 (Uncharacterized protein); PCANC_22001 (Uncharacterized protein); PCANC_16977 (Uncharacterized protein); PCANC_18016 (Uncharacterized protein); PCANC_24065 (Uncharacterized protein); PCANC_15697 (Ribosomal_S7 domain-containing protein); PCANC_13446 (Uncharacterized protein); PCANC_16132 (Ribosomal_L5_C domain-containing protein); PCANC_12530 (Ribosomal_L6 domain-containing protein); PCANC_13331 (Uncharacterized protein); PCANC_08065 (Uncharacterized protein); PCANC_11055 (Uncharacterized protein); PCANC_13836 (Uncharacterized protein); PCANC_09992 (Ribosomal_L18e/L15P domain-containing protein); PCANC_12613 (Uncharacterized protein); PCANC_08251 (Uncharacterized protein); PCANC_11693 (Uncharacterized protein); PCANC_00651 (Uncharacterized protein); PCANC_25268 (Uncharacterized protein); PCANC_23231 (DRBM domain-containing protein); PCANC_16264 (Uncharacterized protein); PCANC_10655 (Ribosomal_L18e/L15P domain-containing protein); PCANC_13035 (Ribosomal_L6 domain-containing protein); PCANC_06816 (RRF domain-containing protein); PCANC_17736 (Uncharacterized protein); PCANC_18323 (Uncharacterized protein); PCANC_04202 (Uncharacterized protein); PCANC_16774 (Uncharacterized protein); PCANC_10120 (Uncharacterized protein); PCANC_21395 (Ribosomal_S10 domain-containing protein); PCANC_14369 (Ribosomal_S10 domain-containing protein); PCANC_12763 (Uncharacterized protein); PCANC_12199 (Uncharacterized protein); PCANC_07779 (Uncharacterized protein); PCANC_10444 (Ribosomal_L16 domain-containing protein); PCANC_08433 (Uncharacterized protein); PCANC_14036 (Uncharacterized protein); PCANC_08688 (SRR1 domain-containing protein); PCANC_05975 (Ribosomal_L5_C domain-containing protein); PCANC_04313 (S5 DRBM domain-containing protein); PCANC_05189 (Uncharacterized protein); PCANC_04251 (Uncharacterized protein); PCANC_02721 (Uncharacterized protein); PCANC_02339 (Elongation factor Tu); PCANC_03415 (Uncharacterized protein); PCANC_01523 (Ribosomal_L2_C domain-containing protein); PCANC_01723 (Ribosomal_S7 domain-containing protein); PCANC_03123 (Uncharacterized protein); PCANC_01795 (MRP-S28 domain-containing protein); PCANC_00772 (Uncharacterized protein); PCANC_00464 (Ribosomal protein)
Organellar ribosome: PCANC_06814 (Uncharacterized protein); PCANC_19545 (Nucleoside diphosphate kinase); PCANC_20862 (Ribosomal_L2_C domain-containing protein); PCANC_18791 (Ribosomal_L16 domain-containing protein); PCANC_22001 (Uncharacterized protein); PCANC_18016 (Uncharacterized protein); PCANC_13446 (Uncharacterized protein); PCANC_16132 (Ribosomal_L5_C domain-containing protein); PCANC_13331 (Uncharacterized protein); PCANC_08065 (Uncharacterized protein); PCANC_11055 (Uncharacterized protein); PCANC_13836 (Uncharacterized protein); PCANC_09992 (Ribosomal_L18e/L15P domain-containing protein); PCANC_12613 (Uncharacterized protein); PCANC_08251 (Uncharacterized protein); PCANC_25268 (Uncharacterized protein); PCANC_13035 (Ribosomal_L6 domain-containing protein); PCANC_16774 (Uncharacterized protein); PCANC_10120 (Uncharacterized protein); PCANC_21395 (Ribosomal_S10 domain-containing protein); PCANC_12763 (Uncharacterized protein); PCANC_14036 (Uncharacterized protein); PCANC_04313 (S5 DRBM domain-containing protein); PCANC_04251 (Uncharacterized protein); PCANC_03415 (Uncharacterized protein); PCANC_01723 (Ribosomal_S7 domain-containing protein); PCANC_01795 (MRP-S28 domain-containing protein)
Organellar small ribosomal subunit: PCANC_06814 (Uncharacterized protein); PCANC_22001 (Uncharacterized protein); PCANC_13331 (Uncharacterized protein); PCANC_08065 (Uncharacterized protein); PCANC_08251 (Uncharacterized protein); PCANC_16774 (Uncharacterized protein); PCANC_10120 (Uncharacterized protein); PCANC_21395 (Ribosomal_S10 domain-containing protein); PCANC_12763 (Uncharacterized protein); PCANC_14036 (Uncharacterized protein); PCANC_04313 (S5 DRBM domain-containing protein); PCANC_03415 (Uncharacterized protein); PCANC_01723 (Ribosomal_S7 domain-containing protein); PCANC_01795 (MRP-S28 domain-containing protein)
Mixed, incl. Ribosomal protein S5, and Ribosomal protein S14: PCANC_08065 (Uncharacterized protein); PCANC_12763 (Uncharacterized protein); PCANC_04313 (S5 DRBM domain-containing protein); PCANC_03415 (Uncharacterized protein); PCANC_01795 (MRP-S28 domain-containing protein)
Ino80 complex: PCANC_25538 (RuvB-like helicase); PCANC_21373 (Uncharacterized protein); PCANC_16885 (RuvB-like helicase); PCANC_23013 (Uncharacterized protein); PCANC_23014 (Dimer_Tnp_hAT domain-containing protein); PCANC_07341 (Uncharacterized protein); PCANC_19445 (YL1_C domain-containing protein); PCANC_14400 (Uncharacterized protein); PCANC_03528 (RuvB-like helicase); PCANC_05881 (RuvB-like helicase); PCANC_08426 (HMG box domain-containing protein); PCANC_08231 (Uncharacterized protein); PCANC_10751 (Actin-related protein 8); PCANC_03092 (Uncharacterized protein); PCANC_01144 (Uncharacterized protein); PCANC_00046 (TPR_REGION domain-containing protein)
Mixed, incl. Ribosomal protein S6, and Ribosomal protein S16: PCANC_22001 (Uncharacterized protein); PCANC_13331 (Uncharacterized protein); PCANC_08251 (Uncharacterized protein); PCANC_21395 (Ribosomal_S10 domain-containing protein); PCANC_14036 (Uncharacterized protein)
Organellar large ribosomal subunit: PCANC_20862 (Ribosomal_L2_C domain-containing protein); PCANC_18791 (Ribosomal_L16 domain-containing protein); PCANC_16132 (Ribosomal_L5_C domain-containing protein); PCANC_11055 (Uncharacterized protein); PCANC_13836 (Uncharacterized protein); PCANC_09992 (Ribosomal_L18e/L15P domain-containing protein); PCANC_12613 (Uncharacterized protein); PCANC_25268 (Uncharacterized protein); PCANC_13035 (Ribosomal_L6 domain-containing protein); PCANC_04251 (Uncharacterized protein)
Mixed, incl. Ribosomal protein L16, and Ribosomal protein L3: PCANC_18791 (Ribosomal_L16 domain-containing protein); PCANC_11055 (Uncharacterized protein); PCANC_25268 (Uncharacterized protein); PCANC_13035 (Ribosomal_L6 domain-containing protein); PCANC_04251 (Uncharacterized protein)
Ino80 complex: PCANC_25538 (RuvB-like helicase); PCANC_16885 (RuvB-like helicase); PCANC_07341 (Uncharacterized protein); PCANC_19445 (YL1_C domain-containing protein); PCANC_14400 (Uncharacterized protein); PCANC_03528 (RuvB-like helicase); PCANC_05881 (RuvB-like helicase); PCANC_10751 (Actin-related protein 8); PCANC_03092 (Uncharacterized protein); PCANC_01144 (Uncharacterized protein); PCANC_00046 (TPR_REGION domain-containing protein)
Organellar ribosome: PCANC_22317 (Uncharacterized protein); PCANC_21720 (Uncharacterized protein); PCANC_16977 (Uncharacterized protein); PCANC_24065 (Uncharacterized protein); PCANC_15697 (Ribosomal_S7 domain-containing protein); PCANC_12530 (Ribosomal_L6 domain-containing protein); PCANC_11693 (Uncharacterized protein); PCANC_00651 (Uncharacterized protein); PCANC_16264 (Uncharacterized protein); PCANC_10655 (Ribosomal_L18e/L15P domain-containing protein); PCANC_17736 (Uncharacterized protein); PCANC_04202 (Uncharacterized protein); PCANC_14369 (Ribosomal_S10 domain-containing protein); PCANC_12199 (Uncharacterized protein); PCANC_07779 (Uncharacterized protein); PCANC_10444 (Ribosomal_L16 domain-containing protein); PCANC_08433 (Uncharacterized protein); PCANC_05975 (Ribosomal_L5_C domain-containing protein); PCANC_05189 (Uncharacterized protein); PCANC_02721 (Uncharacterized protein); PCANC_02339 (Elongation factor Tu); PCANC_01523 (Ribosomal_L2_C domain-containing protein); PCANC_03123 (Uncharacterized protein); PCANC_00772 (Uncharacterized protein); PCANC_00464 (Ribosomal protein)
Organellar ribosome, and 90S preribosome assembly: PCANC_22317 (Uncharacterized protein); PCANC_21720 (Uncharacterized protein); PCANC_16977 (Uncharacterized protein); PCANC_24065 (Uncharacterized protein); PCANC_15697 (Ribosomal_S7 domain-containing protein); PCANC_11693 (Uncharacterized protein); PCANC_16264 (Uncharacterized protein); PCANC_17736 (Uncharacterized protein); PCANC_04202 (Uncharacterized protein); PCANC_14369 (Ribosomal_S10 domain-containing protein); PCANC_12199 (Uncharacterized protein); PCANC_07779 (Uncharacterized protein); PCANC_08433 (Uncharacterized protein); PCANC_05189 (Uncharacterized protein); PCANC_02721 (Uncharacterized protein); PCANC_02339 (Elongation factor Tu); PCANC_03123 (Uncharacterized protein); PCANC_00772 (Uncharacterized protein); PCANC_00464 (Ribosomal protein)
Mixed, incl. Organellar small ribosomal subunit, and Ribosomal protein L27: PCANC_22317 (Uncharacterized protein); PCANC_16977 (Uncharacterized protein); PCANC_24065 (Uncharacterized protein); PCANC_15697 (Ribosomal_S7 domain-containing protein); PCANC_11693 (Uncharacterized protein); PCANC_16264 (Uncharacterized protein); PCANC_17736 (Uncharacterized protein); PCANC_04202 (Uncharacterized protein); PCANC_14369 (Ribosomal_S10 domain-containing protein); PCANC_07779 (Uncharacterized protein); PCANC_08433 (Uncharacterized protein); PCANC_02339 (Elongation factor Tu); PCANC_00772 (Uncharacterized protein); PCANC_00464 (Ribosomal protein)
Mixed, incl. Ribosomal protein S6, and Ribosomal protein S16: PCANC_24065 (Uncharacterized protein); PCANC_14369 (Ribosomal_S10 domain-containing protein); PCANC_07779 (Uncharacterized protein); PCANC_08433 (Uncharacterized protein); PCANC_00772 (Uncharacterized protein)
RuvB-like, AAA-lid domain, and DBINO domain: PCANC_19445 (YL1_C domain-containing protein); PCANC_14400 (Uncharacterized protein); PCANC_03528 (RuvB-like helicase); PCANC_05881 (RuvB-like helicase); PCANC_03092 (Uncharacterized protein)
Mixed, incl. Elongation factor Tu, domain 2, and Zinc-binding ribosomal protein: PCANC_11693 (Uncharacterized protein); PCANC_16264 (Uncharacterized protein); PCANC_17736 (Uncharacterized protein); PCANC_02339 (Elongation factor Tu); PCANC_00464 (Ribosomal protein)
Mixed, incl. Ribosomal protein L16, and Ribosomal L5P family C-terminus: PCANC_12530 (Ribosomal_L6 domain-containing protein); PCANC_10655 (Ribosomal_L18e/L15P domain-containing protein); PCANC_10444 (Ribosomal_L16 domain-containing protein); PCANC_05975 (Ribosomal_L5_C domain-containing protein); PCANC_01523 (Ribosomal_L2_C domain-containing protein)
Mixed, incl. Ribosomal protein L30p/L7e, and Ribosomal protein L23: PCANC_11171 (Uncharacterized protein); PCANC_25146 (Uncharacterized protein); PCANC_04252 (Ribosomal_L30 domain-containing protein); PCANC_08084 (Uncharacterized protein); PCANC_11428 (Uncharacterized protein); PCANC_01181 (Uncharacterized protein)
Organellar ribosome: PCANC_22880 (Uncharacterized protein); PCANC_24030 (Uncharacterized protein); PCANC_06746 (Uncharacterized protein); PCANC_06205 (Uncharacterized protein); PCANC_06918 (Uncharacterized protein); PCANC_00466 (Uncharacterized protein); PCANC_18274 (Uncharacterized protein); PCANC_22304 (Uncharacterized protein); PCANC_21923 (Uncharacterized protein); PCANC_21791 (Uncharacterized protein); PCANC_11563 (Uncharacterized protein); PCANC_01544 (cobW domain-containing protein); PCANC_13873 (Uncharacterized protein); PCANC_22430 (Uncharacterized protein); PCANC_03129 (Sod_Fe_C domain-containing protein); PCANC_00405 (Uncharacterized protein)
Mixed, incl. Organellar large ribosomal subunit, and Ribosomal protein S19: PCANC_24030 (Uncharacterized protein); PCANC_06746 (Uncharacterized protein); PCANC_06205 (Uncharacterized protein); PCANC_06918 (Uncharacterized protein); PCANC_00466 (Uncharacterized protein); PCANC_18274 (Uncharacterized protein); PCANC_21923 (Uncharacterized protein); PCANC_11563 (Uncharacterized protein); PCANC_01544 (cobW domain-containing protein); PCANC_22430 (Uncharacterized protein); PCANC_00405 (Uncharacterized protein)
Mixed, incl. Ribosomal protein S19, and Manganese/iron superoxide dismutase, N-terminal domain superfamily: PCANC_06205 (Uncharacterized protein); PCANC_06918 (Uncharacterized protein); PCANC_00466 (Uncharacterized protein); PCANC_11563 (Uncharacterized protein); PCANC_00405 (Uncharacterized protein)
Mixed, incl. Protein Mtf2/C5D6.12-like, and Ribosomal protein S21: PCANC_22880 (Uncharacterized protein); PCANC_22304 (Uncharacterized protein); PCANC_21791 (Uncharacterized protein); PCANC_13873 (Uncharacterized protein); PCANC_03129 (Sod_Fe_C domain-containing protein)
Mixed, incl. Mitochondrial calcium ion transport, and Antimicrobial peptides: PCANC_28178 (AAA domain-containing protein); PCANC_28177 (Peptidase_M41 domain-containing protein); PIM1 (Lon protease homolog, mitochondrial); PCANC_11422 (SCP2 domain-containing protein); PCANC_07466 (HMA domain-containing protein); PCANC_21593 (Uncharacterized protein); PCANC_24550 (Uncharacterized protein); PCANC_01535 (Prohibitin); PCANC_15729 (Uncharacterized protein); PCANC_12860 (Sod_Cu domain-containing protein); PCANC_14135 (AAA domain-containing protein); PCANC_05018 (Rhomboid domain-containing protein); PCANC_23306 (AAA domain-containing protein); PCANC_19921 (ATP-dependent Clp protease proteolytic subunit); PCANC_25205 (Uncharacterized protein); PCANC_15062 (AAA domain-containing protein); PCANC_15811 (Uncharacterized protein); PCANC_20392 (Uncharacterized protein); PCANC_19251 (Lon proteolytic domain-containing protein); PCANC_14577 (Uncharacterized protein); PCANC_18068 (Uncharacterized protein); PCANC_17386 (Uncharacterized protein); PCANC_09667 (AAA domain-containing protein); PCANC_03881 (Prohibitin); PCANC_10614 (Uncharacterized protein); PCANC_01845 (Uncharacterized protein); PCANC_00309 (Rhomboid domain-containing protein)
